L-methionine biosynthesis via salvage pathway in Sordaria macrospora k-hell

Class: Amino-acid biosynthesis. Proteins placed by automatic annotation (unreviewed entries).

Sub-pathway: S-methyl-5-thio-alpha-D-ribose 1-phosphate from S-methyl-5'-thioadenosine (phosphorylase route)
Step 1 of 1: S-methyl-5'-thioadenosine phosphorylase (EC 2.4.2.28). Genes: SMAC_06132 (F7W651)
  S-methyl-5'-thioadenosine + phosphate = 5-(methylsulfanyl)-alpha-D-ribose 1-phosphate + adenine [RHEA:11852]

Sub-pathway: L-methionine from S-methyl-5-thio-alpha-D-ribose 1-phosphate
Step 5 of 6: acireductone dioxygenase (Ni(2+)-requiring) (EC 1.13.11.53); acireductone dioxygenase (Fe(2+)-requiring) (EC 1.13.11.54). Genes: ADI1 (SMAC_02277, F7W354)
  1,2-dihydroxy-5-(methylsulfanyl)pent-1-en-3-one + O2 = 3-(methylsulfanyl)propanoate + CO + formate + 2 H(+) [RHEA:14161]
  1,2-dihydroxy-5-(methylsulfanyl)pent-1-en-3-one + O2 = 4-methylsulfanyl-2-oxobutanoate + formate + 2 H(+) [RHEA:24504]
